A KEGG organism pathway
Organism: Methanosarcina vacuolata (Prokaryotes > Archaea > Methanobacteriota > Methanosarcina)
Projected from a reference pathway through KEGG orthologs, so not all of it need apply to this organism.

[Genes]
* MSVAZ_0474: DNA mismatch repair protein MutS [K03555]
* MSVAZ_3476: DNA mismatch repair protein [K07456]
* MSVAZ_0473: DNA mismatch repair protein MutL [K03572]
* MSVAZ_1358: Phosphoesterase [K07462; EC 3.1.-.-]
* MSVAZ_1361: Single-stranded-DNA-specific exonuclease RecJ [K07462; EC 3.1.-.-]
* MSVAZ_0439: Single-stranded-DNA-specific exonuclease RecJ [K07462; EC 3.1.-.-]
* MSVAZ_2452: Cytosine-specific DNA methyltransferase [K06223; EC 2.1.1.72]
* MSVAZ_3397: DNA polymerase sliding clamp protein PCNA [K04802]
* MSVAZ_0052: Replication factor A (ssDNA-binding protein) [K07466]
* MSVAZ_2465: ATP-dependent DNA ligase [K10747; EC 6.5.1.1, 6.5.1.6, 6.5.1.7]

Name of this pathway: Mismatch repair - Methanosarcina vacuolata
KEGG pathway mvc03430
Class: Genetic Information Processing > Replication and repair
